# Manes.01G249900 targets

Organism: Manihot esculenta
Source: PlantRegMap
Method: promoter scan with the factor's binding motif, no further support

Genes with the motif in their promoter (1344):
Manes.01G001000, Manes.01G003800, Manes.01G006200, Manes.01G006500, Manes.01G006600, Manes.01G006800, Manes.01G006900, Manes.01G007200, Manes.01G007300, Manes.01G012600, Manes.01G019500, Manes.01G020100, Manes.01G027300, Manes.01G027900, Manes.01G034000, Manes.01G034400, Manes.01G036300, Manes.01G040500, Manes.01G042200, Manes.01G043200, Manes.01G044700, Manes.01G046700, Manes.01G047600, Manes.01G050900, Manes.01G052500,
Manes.01G055000, Manes.01G055200, Manes.01G055500, Manes.01G061500, Manes.01G062200, Manes.01G066300, Manes.01G066500, Manes.01G067500, Manes.01G071100, Manes.01G071700, Manes.01G074600, Manes.01G076900, Manes.01G080300, Manes.01G080700, Manes.01G082200, Manes.01G082300, Manes.01G082600, Manes.01G082700, Manes.01G083700, Manes.01G084600, Manes.01G084900, Manes.01G086900, Manes.01G088200, Manes.01G091800, Manes.01G093800,
Manes.01G099200, Manes.01G102400, Manes.01G102900, Manes.01G104100, Manes.01G105600, Manes.01G109600, Manes.01G110400, Manes.01G112200, Manes.01G112500, Manes.01G113200, Manes.01G117900, Manes.01G121400, Manes.01G123100, Manes.01G127000, Manes.01G127600, Manes.01G129000, Manes.01G135600, Manes.01G141900, Manes.01G144800, Manes.01G146900, Manes.01G147900, Manes.01G149100, Manes.01G149500, Manes.01G151200, Manes.01G151400,
Manes.01G151700, Manes.01G155300, Manes.01G156500, Manes.01G160300, Manes.01G162700, Manes.01G163900, Manes.01G166100, Manes.01G168800, Manes.01G170400, Manes.01G171900, Manes.01G172800, Manes.01G177300, Manes.01G178500, Manes.01G182300, Manes.01G184400, Manes.01G184500, Manes.01G185300, Manes.01G188100, Manes.01G188800, Manes.01G189500, Manes.01G190100, Manes.01G190600, Manes.01G192300, Manes.01G193200, Manes.01G202700,
Manes.01G203400, Manes.01G206800, Manes.01G211000, Manes.01G213900, Manes.01G214300, Manes.01G216800, Manes.01G216900, Manes.01G220400, Manes.01G222000, Manes.01G226000, Manes.01G226300, Manes.01G229400, Manes.01G234700, Manes.01G235500, Manes.01G235900, Manes.01G241700, Manes.01G242300, Manes.01G244700, Manes.01G248500, Manes.01G248600, Manes.01G249600, Manes.01G250400, Manes.01G253500, Manes.01G256400, Manes.01G260800,
Manes.01G260900, Manes.01G266800, Manes.01G269000, Manes.01G270000, Manes.01G274400, Manes.01G274600, Manes.01G274900, Manes.02G001000, Manes.02G003400, Manes.02G009300, Manes.02G009700, Manes.02G011000, Manes.02G015600, Manes.02G022600, Manes.02G022900, Manes.02G024200, Manes.02G024600, Manes.02G024800, Manes.02G024900, Manes.02G027200, Manes.02G030400, Manes.02G031700, Manes.02G033200, Manes.02G034200, Manes.02G035900,
Manes.02G036200, Manes.02G040100, Manes.02G040600, Manes.02G042100, Manes.02G042600, Manes.02G047600, Manes.02G058300, Manes.02G058600, Manes.02G062700, Manes.02G063800, Manes.02G066700, Manes.02G067600, Manes.02G067800, Manes.02G070500, Manes.02G071700, Manes.02G074800, Manes.02G076600, Manes.02G078000, Manes.02G091300, Manes.02G092500, Manes.02G100400, Manes.02G101200, Manes.02G103000, Manes.02G105400, Manes.02G109000,
Manes.02G111000, Manes.02G113400, Manes.02G116400, Manes.02G116700, Manes.02G120500, Manes.02G120700, Manes.02G121700, Manes.02G125200, Manes.02G132100, Manes.02G136200, Manes.02G138800, Manes.02G139100, Manes.02G139400, Manes.02G141700, Manes.02G142100, Manes.02G143700, Manes.02G143900, Manes.02G147700, Manes.02G154400, Manes.02G155600, Manes.02G157300, Manes.02G159900, Manes.02G160000, Manes.02G162100, Manes.02G164000,
Manes.02G164800, Manes.02G169800, Manes.02G173300, Manes.02G176400, Manes.02G176600, Manes.02G177500, Manes.02G182600, Manes.02G182700, Manes.02G183100, Manes.02G183900, Manes.02G186800, Manes.02G190200, Manes.02G190300, Manes.02G195200, Manes.02G197100, Manes.02G210900, Manes.02G219700, Manes.02G223100, Manes.03G010100, Manes.03G010600, Manes.03G016100, Manes.03G016200, Manes.03G018100, Manes.03G018600, Manes.03G019400,
Manes.03G020500, Manes.03G024600, Manes.03G029200, Manes.03G029900, Manes.03G031800, Manes.03G031900, Manes.03G033800, Manes.03G035500, Manes.03G038100, Manes.03G041300, Manes.03G041700, Manes.03G042000, Manes.03G042600, Manes.03G046200, Manes.03G047900, Manes.03G049400, Manes.03G049500, Manes.03G050700, Manes.03G051600, Manes.03G053300, Manes.03G053400, Manes.03G055900, Manes.03G064900, Manes.03G072100, Manes.03G081000,
Manes.03G087700, Manes.03G089800, Manes.03G097800, Manes.03G107300, Manes.03G109300, Manes.03G110700, Manes.03G111300, Manes.03G116000, Manes.03G116900, Manes.03G117900, Manes.03G124400, Manes.03G124500, Manes.03G127900, Manes.03G130600, Manes.03G134500, Manes.03G134700, Manes.03G136500, Manes.03G141300, Manes.03G144500, Manes.03G150200, Manes.03G152600, Manes.03G155800, Manes.03G159200, Manes.03G159600, Manes.03G161900,
Manes.03G162400, Manes.03G162600, Manes.03G164400, Manes.03G170400, Manes.03G171000, Manes.03G171500, Manes.03G173300, Manes.03G173600, Manes.03G176300, Manes.03G184900, Manes.03G185100, Manes.03G186300, Manes.03G190800, Manes.03G191000, Manes.03G191200, Manes.03G194000, Manes.03G194700, Manes.03G196300, Manes.03G196600, Manes.03G198900, Manes.03G199300, Manes.03G200700, Manes.03G201800, Manes.03G204400, Manes.03G207200,
Manes.03G207600, Manes.03G211200, Manes.03G212700, Manes.04G000500, Manes.04G000600, Manes.04G001500, Manes.04G007000, Manes.04G007100, Manes.04G010600, Manes.04G011100, Manes.04G016100, Manes.04G023700, Manes.04G024600, Manes.04G025100, Manes.04G025900, Manes.04G026900, Manes.04G027200, Manes.04G027500, Manes.04G028700, Manes.04G031700, Manes.04G032300, Manes.04G039500, Manes.04G042100, Manes.04G042300, Manes.04G042700,
Manes.04G048100, Manes.04G050100, Manes.04G050800, Manes.04G055500, Manes.04G058300, Manes.04G059700, Manes.04G065200, Manes.04G069600, Manes.04G070000, Manes.04G070200, Manes.04G074700, Manes.04G076000, Manes.04G076300, Manes.04G076800, Manes.04G078600, Manes.04G083600, Manes.04G086100, Manes.04G089100, Manes.04G090300, Manes.04G091600, Manes.04G094700, Manes.04G094900, Manes.04G095100, Manes.04G098600, Manes.04G099700,
Manes.04G100600, Manes.04G100800, Manes.04G102500, Manes.04G102800, Manes.04G109000, Manes.04G110000, Manes.04G112200, Manes.04G113600, Manes.04G115800, Manes.04G119400, Manes.04G120700, Manes.04G121600, Manes.04G122600, Manes.04G135100, Manes.04G135300, Manes.04G141200, Manes.04G142100, Manes.04G142900, Manes.04G148000, Manes.04G150000, Manes.04G150300, Manes.04G152800, Manes.04G153900, Manes.04G156300, Manes.04G159700,
Manes.05G002000, Manes.05G002100, Manes.05G007300, Manes.05G009500, Manes.05G011300, Manes.05G011500, Manes.05G011900, Manes.05G014800, Manes.05G015500, Manes.05G018300, Manes.05G020000, Manes.05G021900, Manes.05G022600, Manes.05G026900, Manes.05G028300, Manes.05G030100, Manes.05G031500, Manes.05G031600, Manes.05G039100, Manes.05G040000, Manes.05G043800, Manes.05G046500, Manes.05G046700, Manes.05G050100, Manes.05G050500,
Manes.05G063900, Manes.05G067200, Manes.05G068000, Manes.05G071600, Manes.05G078100, Manes.05G080100, Manes.05G080500, Manes.05G080600, Manes.05G081200, Manes.05G083100, Manes.05G083900, Manes.05G087300, Manes.05G089400, Manes.05G090100, Manes.05G094000, Manes.05G094400, Manes.05G094800, Manes.05G095900, Manes.05G096600, Manes.05G097300, Manes.05G098800, Manes.05G101400, Manes.05G107300, Manes.05G107700, Manes.05G114200,
Manes.05G115000, Manes.05G116400, Manes.05G117300, Manes.05G117500, Manes.05G119000, Manes.05G126700, Manes.05G133800, Manes.05G136100, Manes.05G137400, Manes.05G138200, Manes.05G138900, Manes.05G144900, Manes.05G146200, Manes.05G147200, Manes.05G147800, Manes.05G152800, Manes.05G153700, Manes.05G153800, Manes.05G161700, Manes.05G162900, Manes.05G163000, Manes.05G163300, Manes.05G165900, Manes.05G167800, Manes.05G172100,
Manes.05G172500, Manes.05G176800, Manes.05G177200, Manes.05G178600, Manes.05G181400, Manes.05G183100, Manes.05G184800, Manes.05G187200, Manes.05G187700, Manes.05G197600, Manes.05G199100, Manes.05G204200, Manes.05G204900, Manes.05G205100, Manes.05G208200, Manes.06G000200, Manes.06G004800, Manes.06G005800, Manes.06G009500, Manes.06G010100, Manes.06G010600, Manes.06G011400, Manes.06G020200, Manes.06G020700, Manes.06G021700,
Manes.06G023000, Manes.06G025700, Manes.06G026800, Manes.06G035000, Manes.06G039700, Manes.06G046400, Manes.06G047200, Manes.06G047900, Manes.06G055900, Manes.06G059300, Manes.06G061300, Manes.06G065300, Manes.06G068400, Manes.06G070100, Manes.06G072700, Manes.06G073800, Manes.06G073900, Manes.06G080400, Manes.06G082800, Manes.06G083800, Manes.06G084000, Manes.06G084100, Manes.06G086700, Manes.06G092200, Manes.06G096900,
Manes.06G098800, Manes.06G099100, Manes.06G099300, Manes.06G099900, Manes.06G102100, Manes.06G103400, Manes.06G105200, Manes.06G108600, Manes.06G110600, Manes.06G110900, Manes.06G112500, Manes.06G117100, Manes.06G117300, Manes.06G130100, Manes.06G130800, Manes.06G143100, Manes.06G148300, Manes.06G150500, Manes.06G150600, Manes.06G152300, Manes.06G153000, Manes.06G153100, Manes.06G157100, Manes.06G157800, Manes.06G161200,
Manes.06G162800, Manes.06G162900, Manes.06G166800, Manes.06G169500, Manes.06G176100, Manes.06G177000, Manes.06G178800, Manes.07G000700, Manes.07G001500, Manes.07G002200, Manes.07G009700, Manes.07G012500, Manes.07G015700, Manes.07G016000, Manes.07G018100, Manes.07G019200, Manes.07G021600, Manes.07G026300, Manes.07G028500, Manes.07G028600, Manes.07G029300, Manes.07G033900, Manes.07G036400, Manes.07G041900, Manes.07G046000,
Manes.07G055000, Manes.07G056300, Manes.07G056400, Manes.07G057400, Manes.07G058300, Manes.07G072800, Manes.07G080000, Manes.07G080300, Manes.07G092300, Manes.07G094600, Manes.07G101200, Manes.07G104400, Manes.07G104900, Manes.07G109600, Manes.07G112000, Manes.07G112400, Manes.07G117300, Manes.07G119800, Manes.07G125400, Manes.07G126500, Manes.07G127800, Manes.07G128600, Manes.07G130000, Manes.07G130700, Manes.07G130800,
Manes.07G134500, Manes.07G134600, Manes.07G135300, Manes.07G136500, Manes.07G136900, Manes.07G138100, Manes.07G138300, Manes.07G139000, Manes.07G140100, Manes.08G000500, Manes.08G001400, Manes.08G001600, Manes.08G002600, Manes.08G003200, Manes.08G003300, Manes.08G005800, Manes.08G014100, Manes.08G016000, Manes.08G018000, Manes.08G018800, Manes.08G019900, Manes.08G020500, Manes.08G022500, Manes.08G023200, Manes.08G023800,
Manes.08G024900, Manes.08G028900, Manes.08G030300, Manes.08G031900, Manes.08G032000, Manes.08G032400, Manes.08G036600, Manes.08G037400, Manes.08G041000, Manes.08G044800, Manes.08G046600, Manes.08G048100, Manes.08G048800, Manes.08G050600, Manes.08G052400, Manes.08G053000, Manes.08G053600, Manes.08G055800, Manes.08G056200, Manes.08G057000, Manes.08G057900, Manes.08G061200, Manes.08G062300, Manes.08G076000, Manes.08G076600,
Manes.08G080200, Manes.08G082300, Manes.08G082400, Manes.08G086100, Manes.08G088600, Manes.08G089000, Manes.08G097300, Manes.08G097400, Manes.08G097600, Manes.08G098100, Manes.08G102200, Manes.08G102900, Manes.08G103000, Manes.08G105200, Manes.08G107900, Manes.08G111500, Manes.08G112000, Manes.08G112600, Manes.08G113300, Manes.08G114700, Manes.08G122200, Manes.08G122700, Manes.08G123600, Manes.08G127600, Manes.08G133400,
Manes.08G135800, Manes.08G148200, Manes.08G150600, Manes.08G151600, Manes.08G159600, Manes.08G160900, Manes.08G166700, Manes.08G167400, Manes.08G167900, Manes.08G169700, Manes.08G170000, Manes.08G170900, Manes.08G171300, Manes.08G172000, Manes.08G174200, Manes.09G008100, Manes.09G016200, Manes.09G018500, Manes.09G023700, Manes.09G024900, Manes.09G034800, Manes.09G042100, Manes.09G042800, Manes.09G044900, Manes.09G047300,
Manes.09G047400, Manes.09G051100, Manes.09G052900, Manes.09G060700, Manes.09G061000, Manes.09G070900, Manes.09G073200, Manes.09G073400, Manes.09G079200, Manes.09G082600, Manes.09G088900, Manes.09G090100, Manes.09G090500, Manes.09G090600, Manes.09G092400, Manes.09G094800, Manes.09G095000, Manes.09G100700, Manes.09G102100, Manes.09G103400, Manes.09G104300, Manes.09G106900, Manes.09G111900, Manes.09G112600, Manes.09G113300,
Manes.09G113500, Manes.09G115700, Manes.09G116400, Manes.09G118300, Manes.09G118400, Manes.09G118800, Manes.09G120000, Manes.09G127400, Manes.09G131000, Manes.09G138800, Manes.09G139100, Manes.09G146100, Manes.09G147000, Manes.09G147700, Manes.09G152800, Manes.09G156800, Manes.09G158800, Manes.09G161100, Manes.09G162400, Manes.09G165800, Manes.09G168000, Manes.09G170300, Manes.09G173700, Manes.09G174900, Manes.09G175100,
Manes.09G175400, Manes.09G176200, Manes.09G179300, Manes.09G180600, Manes.09G180700, Manes.09G181700, Manes.09G183500, Manes.09G187700, Manes.09G187900, Manes.10G003000, Manes.10G003400, Manes.10G005500, Manes.10G012700, Manes.10G019500, Manes.10G022000, Manes.10G023200, Manes.10G026400, Manes.10G032000, Manes.10G035200, Manes.10G035400, Manes.10G035700, Manes.10G044800, Manes.10G050700, Manes.10G052600, Manes.10G061400,
Manes.10G061500, Manes.10G061600, Manes.10G061700, Manes.10G066100, Manes.10G070300, Manes.10G071300, Manes.10G073300, Manes.10G075600, Manes.10G077600, Manes.10G080100, Manes.10G081600, Manes.10G084200, Manes.10G090800, Manes.10G093200, Manes.10G097800, Manes.10G105700, Manes.10G121900, Manes.10G131600, Manes.10G133400, Manes.10G141300, Manes.10G149500, Manes.10G150100, Manes.10G150200, Manes.10G151800, Manes.11G000900,
Manes.11G001800, Manes.11G001900, Manes.11G008000, Manes.11G009500, Manes.11G014800, Manes.11G021800, Manes.11G022600, Manes.11G023300, Manes.11G024000, Manes.11G027800, Manes.11G031900, Manes.11G034400, Manes.11G035600, Manes.11G037500, Manes.11G038700, Manes.11G045800, Manes.11G049500, Manes.11G050700, Manes.11G052600, Manes.11G053400, Manes.11G054100, Manes.11G058800, Manes.11G061100, Manes.11G061300, Manes.11G066600,
Manes.11G071400, Manes.11G073400, Manes.11G076300, Manes.11G076400, Manes.11G077200, Manes.11G079400, Manes.11G081100, Manes.11G082000, Manes.11G082600, Manes.11G084600, Manes.11G087200, Manes.11G091600, Manes.11G093500, Manes.11G098400, Manes.11G100600, Manes.11G103900, Manes.11G108500, Manes.11G109600, Manes.11G111200, Manes.11G113400, Manes.11G117700, Manes.11G119700, Manes.11G132400, Manes.11G133000, Manes.11G133900,
Manes.11G135500, Manes.11G136800, Manes.11G137000, Manes.11G137100, Manes.11G138300, Manes.11G140900, Manes.11G142100, Manes.11G143900, Manes.11G144400, Manes.11G145500, Manes.11G145900, Manes.11G150500, Manes.11G152700, Manes.11G155100, Manes.11G157700, Manes.11G158500, Manes.11G160900, Manes.11G163200, Manes.11G165300, Manes.12G002100, Manes.12G004100, Manes.12G005900, Manes.12G008300, Manes.12G011000, Manes.12G019700,
Manes.12G020000, Manes.12G020900, Manes.12G021700, Manes.12G023800, Manes.12G023900, Manes.12G024400, Manes.12G027200, Manes.12G028600, Manes.12G033800, Manes.12G035600, Manes.12G038200, Manes.12G042700, Manes.12G046300, Manes.12G048100, Manes.12G049300, Manes.12G052000, Manes.12G059700, Manes.12G062600, Manes.12G063600, Manes.12G069600, Manes.12G070900, Manes.12G071000, Manes.12G071100, Manes.12G073200, Manes.12G076800,
Manes.12G079100, Manes.12G081000, Manes.12G082400, Manes.12G095700, Manes.12G099700, Manes.12G101800, Manes.12G103100, Manes.12G104000, Manes.12G109500, Manes.12G113300, Manes.12G115000, Manes.12G119000, Manes.12G119100, Manes.12G122200, Manes.12G127400, Manes.12G127600, Manes.12G130600, Manes.12G131100, Manes.12G133500, Manes.12G133700, Manes.12G133800, Manes.12G136700, Manes.12G136800, Manes.12G137000, Manes.12G139600,
Manes.12G140000, Manes.12G142400, Manes.12G143100, Manes.12G148400, Manes.12G150900, Manes.12G154000, Manes.13G000400, Manes.13G001500, Manes.13G001600, Manes.13G005700, Manes.13G008800, Manes.13G009900, Manes.13G010000, Manes.13G022300, Manes.13G025400, Manes.13G026800, Manes.13G029800, Manes.13G038500, Manes.13G041000, Manes.13G049000, Manes.13G051800, Manes.13G052700, Manes.13G053200, Manes.13G053600, Manes.13G054800,
Manes.13G058100, Manes.13G060100, Manes.13G062100, Manes.13G063900, Manes.13G066800, Manes.13G068900, Manes.13G073200, Manes.13G087300, Manes.13G091300, Manes.13G095300, Manes.13G095900, Manes.13G097800, Manes.13G098000, Manes.13G107700, Manes.13G115900, Manes.13G123500, Manes.13G131500, Manes.13G132600, Manes.13G132700, Manes.13G135000, Manes.13G139000, Manes.13G143600, Manes.13G146400, Manes.13G149700, Manes.13G153900,
Manes.14G001000, Manes.14G002500, Manes.14G006600, Manes.14G007800, Manes.14G010100, Manes.14G012400, Manes.14G019700, Manes.14G022700, Manes.14G023500, Manes.14G025500, Manes.14G027100, Manes.14G027200, Manes.14G027500, Manes.14G027900, Manes.14G028200, Manes.14G028700, Manes.14G028800, Manes.14G035000, Manes.14G036400, Manes.14G037500, Manes.14G040300, Manes.14G040800, Manes.14G041300, Manes.14G054400, Manes.14G057300,
Manes.14G057700, Manes.14G058200, Manes.14G059500, Manes.14G060300, Manes.14G065800, Manes.14G069400, Manes.14G070300, Manes.14G070400, Manes.14G071900, Manes.14G075700, Manes.14G077100, Manes.14G080000, Manes.14G086500, Manes.14G089400, Manes.14G089500, Manes.14G090900, Manes.14G092900, Manes.14G101300, Manes.14G103500, Manes.14G106400, Manes.14G110200, Manes.14G111400, Manes.14G112200, Manes.14G116700, Manes.14G117400,
Manes.14G118400, Manes.14G118600, Manes.14G119600, Manes.14G123500, Manes.14G126800, Manes.14G127800, Manes.14G128000, Manes.14G130100, Manes.14G130200, Manes.14G132600, Manes.14G133700, Manes.14G135000, Manes.14G138400, Manes.14G138500, Manes.14G138600, Manes.14G139500, Manes.14G144500, Manes.14G146000, Manes.14G146100, Manes.14G148200, Manes.14G150200, Manes.14G151400, Manes.14G152300, Manes.14G153000, Manes.14G156700,
Manes.14G158400, Manes.14G163700, Manes.14G164700, Manes.14G165500, Manes.14G166800, Manes.14G170900, Manes.15G000900, Manes.15G003300, Manes.15G003400, Manes.15G003600, Manes.15G004100, Manes.15G009900, Manes.15G013500, Manes.15G017000, Manes.15G017400, Manes.15G022400, Manes.15G025200, Manes.15G027300, Manes.15G027800, Manes.15G027900, Manes.15G029200, Manes.15G031300, Manes.15G033200, Manes.15G034300, Manes.15G034700,
Manes.15G035600, Manes.15G035700, Manes.15G039800, Manes.15G041200, Manes.15G044300, Manes.15G044500, Manes.15G045400, Manes.15G045600, Manes.15G047100, Manes.15G047700, Manes.15G050400, Manes.15G050600, Manes.15G051300, Manes.15G057200, Manes.15G057400, Manes.15G057500, Manes.15G057600, Manes.15G057700, Manes.15G057900, Manes.15G059700, Manes.15G063300, Manes.15G065700, Manes.15G066300, Manes.15G069000, Manes.15G071600,
Manes.15G072800, Manes.15G072900, Manes.15G074600, Manes.15G077000, Manes.15G077600, Manes.15G079300, Manes.15G080500, Manes.15G081200, Manes.15G082000, Manes.15G082500, Manes.15G084700, Manes.15G084800, Manes.15G086600, Manes.15G093600, Manes.15G095400, Manes.15G096400, Manes.15G098000, Manes.15G100900, Manes.15G102000, Manes.15G109200, Manes.15G117500, Manes.15G120000, Manes.15G122200, Manes.15G122700, Manes.15G122900,
Manes.15G123200, Manes.15G125100, Manes.15G132400, Manes.15G132800, Manes.15G133700, Manes.15G135600, Manes.15G139200, Manes.15G139300, Manes.15G146300, Manes.15G148200, Manes.15G149700, Manes.15G151500, Manes.15G154800, Manes.15G154900, Manes.15G163800, Manes.15G164000, Manes.15G166000, Manes.15G168900, Manes.15G175100, Manes.15G176500, Manes.15G180600, Manes.15G183200, Manes.15G183900, Manes.15G184200, Manes.15G184900,
Manes.15G185100, Manes.15G187800, Manes.16G001200, Manes.16G001300, Manes.16G004300, Manes.16G004500, Manes.16G005800, Manes.16G006100, Manes.16G006900, Manes.16G007000, Manes.16G007800, Manes.16G012500, Manes.16G013900, Manes.16G017000, Manes.16G019800, Manes.16G020000, Manes.16G020400, Manes.16G020900, Manes.16G023700, Manes.16G024700, Manes.16G025900, Manes.16G026900, Manes.16G030700, Manes.16G031900, Manes.16G032700,
Manes.16G034400, Manes.16G041900, Manes.16G042700, Manes.16G050400, Manes.16G059700, Manes.16G064500, Manes.16G068600, Manes.16G068700, Manes.16G072000, Manes.16G073700, Manes.16G076400, Manes.16G077600, Manes.16G081000, Manes.16G082800, Manes.16G084400, Manes.16G084500, Manes.16G085900, Manes.16G090000, Manes.16G091900, Manes.16G095600, Manes.16G097600, Manes.16G098100, Manes.16G098900, Manes.16G099600, Manes.16G099700,
Manes.16G102000, Manes.16G105800, Manes.16G107000, Manes.16G107200, Manes.16G108400, Manes.16G109200, Manes.16G109700, Manes.16G110700, Manes.16G112200, Manes.16G112900, Manes.16G115100, Manes.16G117800, Manes.16G119700, Manes.16G123400, Manes.16G128300, Manes.16G129900, Manes.16G130600, Manes.16G130700, Manes.16G131800, Manes.16G133500, Manes.16G135000, Manes.16G135100, Manes.16G135300, Manes.16G136400, Manes.16G136700,
Manes.16G136800, Manes.17G002000, Manes.17G009700, Manes.17G010900, Manes.17G013300, Manes.17G017400, Manes.17G025700, Manes.17G026400, Manes.17G027700, Manes.17G028200, Manes.17G029100, Manes.17G033400, Manes.17G034100, Manes.17G036800, Manes.17G037300, Manes.17G037600, Manes.17G038200, Manes.17G044100, Manes.17G046200, Manes.17G047600, Manes.17G047900, Manes.17G048400, Manes.17G048500, Manes.17G049200, Manes.17G053200,
Manes.17G058200, Manes.17G059800, Manes.17G065000, Manes.17G066800, Manes.17G066900, Manes.17G071300, Manes.17G071900, Manes.17G074000, Manes.17G076600, Manes.17G082300, Manes.17G085400, Manes.17G087400, Manes.17G093400, Manes.17G097300, Manes.17G097900, Manes.17G100500, Manes.17G107500, Manes.17G108000, Manes.17G109000, Manes.17G111400, Manes.17G112100, Manes.17G114400, Manes.17G115400, Manes.17G116300, Manes.17G116600,
Manes.17G117000, Manes.18G000300, Manes.18G000700, Manes.18G001000, Manes.18G002000, Manes.18G003200, Manes.18G007900, Manes.18G008400, Manes.18G010000, Manes.18G012600, Manes.18G013200, Manes.18G016000, Manes.18G018000, Manes.18G020800, Manes.18G024000, Manes.18G024200, Manes.18G025700, Manes.18G027700, Manes.18G028000, Manes.18G030400, Manes.18G031000, Manes.18G035500, Manes.18G035700, Manes.18G040700, Manes.18G044600,
Manes.18G044800, Manes.18G055800, Manes.18G063100, Manes.18G064300, Manes.18G065200, Manes.18G067400, Manes.18G068000, Manes.18G069700, Manes.18G070500, Manes.18G070600, Manes.18G074900, Manes.18G075700, Manes.18G077800, Manes.18G078600, Manes.18G081400, Manes.18G083600, Manes.18G088100, Manes.18G095300, Manes.18G095400, Manes.18G096800, Manes.18G097400, Manes.18G099400, Manes.18G099700, Manes.18G103500, Manes.18G104000,
Manes.18G104100, Manes.18G105000, Manes.18G109100, Manes.18G110800, Manes.18G113800, Manes.18G117200, Manes.18G125700, Manes.18G126200, Manes.18G138700, Manes.18G139800, Manes.S004900, Manes.S008200, Manes.S010700, Manes.S017600, Manes.S018700, Manes.S020700, Manes.S032700, Manes.S033600, Manes.S036700, Manes.S037600, Manes.S038700, Manes.S043300, Manes.S048200, Manes.S049400, Manes.S050000,
Manes.S051700, Manes.S051900, Manes.S056600, Manes.S058600, Manes.S066400, Manes.S071700, Manes.S072900, Manes.S074800, Manes.S075400, Manes.S078900, Manes.S093400, Manes.S093700, Manes.S096800, Manes.S097300, Manes.S099400, Manes.S101500, Manes.S101700, Manes.S105900, Manes.S107600
